Metabolic network rhea_ASPNC of Aspergillus niger (strain ATCC MYA-4892 / CBS 513.88 / FGSC A1513): one group of reactions.

- soluble epoxide hydrolase: an ethanediol <=> an epoxide + H2O [generic compartment 1]. Genes: An05g00070

Group: Hydrolases: acting on ether bonds (EC 3.3)
